One subsystem of EMBL GEMs Nitrosomonas marina Nm22, a genome-scale metabolic model of Nitrosomonas marina Nm22: 3 reactions and 3 genes.
The model file names no subsystems; reactions are grouped by the subsystem or pathway that their identifiers have in BiGG, VMH, KEGG or MetaCyc, so a group may be only a fragment of its pathway.

1. Acyl-CoA dehydrogenase (butanoyl-CoA), EC 1.3.99.2
   Crotonoyl-CoA + H+ + Nicotinamide adenine dinucleotide - reduced -> Butanoyl-CoA + Nicotinamide adenine dinucleotide  (cytosol)
   Genes: WP_090627240.1

2. Acyl-CoA dehydrogenase (hexanoyl-CoA), EC 1.3.1.44
   H+ + Trans-Hex-2-enoyl-CoA + Nicotinamide adenine dinucleotide - reduced -> Hexanoyl-CoA (n-C6:0CoA) + Nicotinamide adenine dinucleotide  (cytosol)
   Genes: WP_090627240.1 or WP_090632863.1

3. Fatty acid  CoA ligase  tetradecanoate
   ATP + Coenzyme A + Tetradecanoate (n-C14:0) -> AMP + Diphosphate + Tetradecanoyl-CoA (n-C14:0CoA)  (cytosol)
   Genes: WP_090631808.1

Genes: WP_090627240.1, WP_090632863.1, WP_090631808.1

Subsystem: Fatty Acid Degradation